IMP biosynthesis via de novo pathway in Bacillus oleivorans

Class: Purine metabolism. Proteins placed by automatic annotation (unreviewed entries).

Sub-pathway: IMP from 5-formamido-1-(5-phospho-D-ribosyl)imidazole-4-carboxamide
Step 1 of 1: IMP cyclohydrolase (EC 3.5.4.10); phosphoribosylaminoimidazolecarboxamide formyltransferase (EC 2.1.2.3). Genes: purH (SAMN05877753_103172, A0A285CRT2)
  IMP + H2O = 5-formamido-1-(5-phospho-D-ribosyl)imidazole-4-carboxamide [RHEA:18445]
  (6R)-10-formyltetrahydrofolate + 5-amino-1-(5-phospho-beta-D-ribosyl)imidazole-4-carboxamide = 5-formamido-1-(5-phospho-D-ribosyl)imidazole-4-carboxamide + (6S)-5,6,7,8-tetrahydrofolate [RHEA:22192]

Sub-pathway: N(1)-(5-phospho-D-ribosyl)glycinamide from 5-phospho-alpha-D-ribose 1-diphosphate
Step 1 of 2: amidophosphoribosyltransferase (EC 2.4.2.14). Genes: purF (SAMN05877753_103169, A0A285CQ44)
  5-phospho-beta-D-ribosylamine + L-glutamate + diphosphate = 5-phospho-alpha-D-ribose 1-diphosphate + L-glutamine + H2O [RHEA:14905]
Step 2 of 2: phosphoribosylamine--glycine ligase (EC 6.3.4.13). Genes: purD (SAMN05877753_103173, A0A285CQH0)
  5-phospho-beta-D-ribosylamine + glycine + ATP = N(1)-(5-phospho-beta-D-ribosyl)glycinamide + ADP + phosphate + H(+) [RHEA:17453]

Sub-pathway: N(2)-formyl-N(1)-(5-phospho-D-ribosyl)glycinamide from N(1)-(5-phospho-D-ribosyl)glycinamide (10-formyl THF route)
Step 1 of 1: phosphoribosylglycinamide formyltransferase 1 (EC 2.1.2.2). Genes: purN (SAMN05877753_103171, A0A285CQ66)
  N(1)-(5-phospho-beta-D-ribosyl)glycinamide + (6R)-10-formyltetrahydrofolate = N(2)-formyl-N(1)-(5-phospho-beta-D-ribosyl)glycinamide + (6S)-5,6,7,8-tetrahydrofolate + H(+) [RHEA:15053]

Sub-pathway: N(2)-formyl-N(1)-(5-phospho-D-ribosyl)glycinamide from N(1)-(5-phospho-D-ribosyl)glycinamide (formate route)
Step 1 of 1: phosphoribosylglycinamide formyltransferase 2 (EC 6.3.1.21). Genes: purT (SAMN05877753_101540, A0A285CHZ8)
  N(1)-(5-phospho-beta-D-ribosyl)glycinamide + formate + ATP = N(2)-formyl-N(1)-(5-phospho-beta-D-ribosyl)glycinamide + ADP + phosphate + H(+) [RHEA:24829]

Sub-pathway: 5-amino-1-(5-phospho-D-ribosyl)imidazole from N(2)-formyl-N(1)-(5-phospho-D-ribosyl)glycinamide
Step 1 of 2: phosphoribosylformylglycinamidine synthase (EC 6.3.5.3). Genes: purS (SAMN05877753_103166, A0A285CQ55), purL (SAMN05877753_103168, A0A285CQG6)
  N(2)-formyl-N(1)-(5-phospho-beta-D-ribosyl)glycinamide + L-glutamine + ATP + H2O = 2-formamido-N(1)-(5-O-phospho-beta-D-ribosyl)acetamidine + L-glutamate + ADP + phosphate + H(+) [RHEA:17129]
Step 1 of 2: phosphoribosylformylglycinamidine synthase (EC 6.3.5.3); glutaminase (EC 3.5.1.2). Genes: purQ (SAMN05877753_103167, A0A285CRS1)
  N(2)-formyl-N(1)-(5-phospho-beta-D-ribosyl)glycinamide + L-glutamine + ATP + H2O = 2-formamido-N(1)-(5-O-phospho-beta-D-ribosyl)acetamidine + L-glutamate + ADP + phosphate + H(+) [RHEA:17129]
  L-glutamine + H2O = L-glutamate + NH4(+) [RHEA:15889]
Step 2 of 2: phosphoribosylformylglycinamidine cyclo-ligase (EC 6.3.3.1). Genes: purM (SAMN05877753_103170, A0A285CQ29)
  2-formamido-N(1)-(5-O-phospho-beta-D-ribosyl)acetamidine + ATP = 5-amino-1-(5-phospho-beta-D-ribosyl)imidazole + ADP + phosphate + H(+) [RHEA:23032]

Sub-pathway: 5-amino-1-(5-phospho-D-ribosyl)imidazole-4-carboxylate from 5-amino-1-(5-phospho-D-ribosyl)imidazole (N5-CAIR route)
Step 1 of 2: 5-(carboxyamino)imidazole ribonucleotide synthase (EC 6.3.4.18). Genes: purK (SAMN05877753_103163, A0A285CQF5)
  5-amino-1-(5-phospho-beta-D-ribosyl)imidazole + hydrogencarbonate + ATP = 5-carboxyamino-1-(5-phospho-D-ribosyl)imidazole + ADP + phosphate + 2 H(+) [RHEA:19317]
Step 2 of 2: 5-(carboxyamino)imidazole ribonucleotide mutase (EC 5.4.99.18). Genes: purE (SAMN05877753_103162, A0A285CRR1)
  5-carboxyamino-1-(5-phospho-D-ribosyl)imidazole + H(+) = 5-amino-1-(5-phospho-D-ribosyl)imidazole-4-carboxylate [RHEA:13193]

Sub-pathway: 5-amino-1-(5-phospho-D-ribosyl)imidazole-4-carboxamide from 5-amino-1-(5-phospho-D-ribosyl)imidazole-4-carboxylate
Step 1 of 2: phosphoribosylaminoimidazolesuccinocarboxamide synthase (EC 6.3.2.6). Genes: purC (SAMN05877753_103165, A0A285CQ19)
  5-amino-1-(5-phospho-D-ribosyl)imidazole-4-carboxylate + L-aspartate + ATP = (2S)-2-[5-amino-1-(5-phospho-beta-D-ribosyl)imidazole-4-carboxamido]succinate + ADP + phosphate + 2 H(+) [RHEA:22628]
Step 2 of 2: adenylosuccinate lyase (EC 4.3.2.2). Genes: SAMN05877753_103164 (A0A285CQ32)
  (2S)-2-[5-amino-1-(5-phospho-beta-D-ribosyl)imidazole-4-carboxamido]succinate = 5-amino-1-(5-phospho-beta-D-ribosyl)imidazole-4-carboxamide + fumarate [RHEA:23920]
  N(6)-(1,2-dicarboxyethyl)-AMP = fumarate + AMP [RHEA:16853]

Sub-pathway: formate from 10-formyl-5,6,7,8-tetrahydrofolate
Step 1 of 1: formyltetrahydrofolate deformylase (EC 3.5.1.10). Genes: purU (SAMN05877753_104368, A0A285CT93)
  (6R)-10-formyltetrahydrofolate + H2O = (6S)-5,6,7,8-tetrahydrofolate + formate + H(+) [RHEA:19833]
